Organism: Photobacterium ganghwense. Proteins placed by automatic annotation (unreviewed entries).

Sub-pathway: prephenate from chorismate
Step 1 of 1: chorismate mutase (EC 5.4.99.5); prephenate dehydrogenase (EC 1.3.1.12). Genes: tyrA (ABT57_19335, A0A0J1H4A6)
  chorismate = prephenate [RHEA:13897]
  prephenate + NAD(+) = 3-(4-hydroxyphenyl)pyruvate + CO2 + NADH [RHEA:13869]
Step 1 of 1: chorismate mutase (EC 5.4.99.5); prephenate dehydratase (EC 4.2.1.51). Genes: pheA (ABT57_19340, A0A0J1H467)
  chorismate = prephenate [RHEA:13897]
  prephenate + H(+) = 3-phenylpyruvate + CO2 + H2O [RHEA:21648]

Pathway: prephenate biosynthesis (metabolic intermediate biosynthesis) in Photobacterium ganghwense.
